Pathway: Glutathione metabolism - Allofrancisella heilbronnii W12-1067
KEGG pathway ahei00480
Organism: Allofrancisella heilbronnii W12-1067
The steps and any description are KEGG's general ones. This genome's genes are matched to them by orthology.
Only part of this genome's gene assignments is listed here.
Class: Metabolism > Metabolism of other amino acids

[Reactions]
* gamma-L-Glutamyl-L-cysteine => Glutathione. ATP + gamma-L-Glutamyl-L-cysteine + Glycine <=> ADP + Orthophosphate + Glutathione (R00497, EC 6.3.2.3). Catalysed by glutathione synthase: gshB (FRA_04145).
* NADPH + Glutathione disulfide => NADP+ + Glutathione. 2 Glutathione + NADP+ <=> Glutathione disulfide + NADPH + H+ (R00115, EC 1.8.1.7). Catalysed by glutathione reductase (NADPH): gorA (FRA_04280).
* Glutathione => Glutathione disulfide. Hydrogen peroxide + 2 Glutathione <=> Glutathione disulfide + 2 H2O (R00274, EC 1.11.1.9). Catalysed by glutathione peroxidase: FRA_03800.
* Cys-Gly => Glycine + L-Cysteine. Cys-Gly + H2O <=> L-Cysteine + Glycine (R00899, EC 3.4.11.1). Catalysed by leucyl aminopeptidase: FRA_02525.
* R-S-Cysteinylglycine => S-Substituted L-cysteine + Glycine. R-S-Cysteinylglycine + H2O <=> S-Substituted L-cysteine + Glycine (R04951, EC 3.4.11.1). Catalysed by leucyl aminopeptidase: FRA_02525.
* NADP+ => NADPH. Isocitrate + NADP+ <=> 2-Oxoglutarate + CO2 + NADPH + H+ (R00267, EC 1.1.1.42). Catalysed by isocitrate dehydrogenase: FRA_05850.
